A KEGG organism pathway
Organism: Hymenobacter psoromatis (Prokaryotes > Bacteria > Bacteroidota > Hymenobacter)
Projected from a reference pathway through KEGG orthologs, so not all of it need apply to this organism.

## Reaction sequence 1
(1) L-Serine => O-Acetyl-L-serine. L-Serine + Acetyl-CoA <=> O-Acetyl-L-serine + CoA (R00586, EC 2.3.1.30). Catalysed by serine O-acetyltransferase: A0257_08900.
(2) O-Acetyl-L-serine + Hydrogen sulfide => L-Cysteine. O-Acetyl-L-serine + Hydrogen sulfide <=> L-Cysteine + Acetate (R00897, EC 2.5.1.47). Catalysed by cysteine synthase: A0257_08895.

## Further reactions
- 3-(Methylthio)propanoate => 3-(Methylthio)propanoyl-CoA. ATP + 3-(Methylthio)propanoate + CoA <=> AMP + Diphosphate + 3-(Methylthio)propanoyl-CoA (R10820, EC 6.2.1.44). Catalysed by 3-(methylthio)propionyl---CoA ligase: A0257_17865.
- Thiosulfate => Tetrathionate. 2 Thiosulfate + Decylubiquinone <=> Tetrathionate + Decylubiquinol (R07177, EC 1.8.5.2). Catalysed by thiosulfate dehydrogenase (quinone) large subunit: A0257_10425.
- Thiosulfate => Sulfate. Thiosulfate + 5 H2O + 8 Ferricytochrome c <=> 2 Sulfate + 8 Ferrocytochrome c + 10 H+ (R10151). Catalysed by S-sulfosulfanyl-L-cysteine sulfohydrolase: A0257_02485.
- 3'-Phosphoadenylyl sulfate => Adenylyl sulfate. 3'-Phosphoadenylyl sulfate + H2O <=> Adenylyl sulfate + Orthophosphate (R00508, EC 3.1.3.7). Catalysed by bifunctional oligoribonuclease and PAP phosphatase NrnA: A0257_18805.
- L-Homoserine => O-Succinyl-L-homoserine. Succinyl-CoA + L-Homoserine <=> CoA + O-Succinyl-L-homoserine (R01777, EC 2.3.1.46). Catalysed by homoserine O-acetyltransferase/O-succinyltransferase: A0257_08400, A0257_18955.

The pathway described above: Sulfur metabolism - Hymenobacter psoromatis
KEGG pathway hyp00920
Class: Metabolism > Energy metabolism

## Modules complete in this genome
- Cysteine biosynthesis, serine => cysteine (M00021)
